Monobactam biosynthesis - Altererythrobacter rubellus
KEGG pathway arue00261
Organism: Altererythrobacter rubellus (Prokaryotes > Bacteria > Alphaproteobacteria > Altererythrobacter)
The steps and any description are KEGG's general ones. This genome's genes are matched to them by orthology.
Only part of this genome's gene assignments is listed here.
Class: Metabolism > Biosynthesis of other secondary metabolites

Monobactams are beta-lactam antibiotics containing a monocyclic beta-lactam nucleus, which is structurally different from penicillin and cephalosporin core structures with another fused ring. This diagram shows biosynthesis of nocardicin A, a naturally occurring monobactam, via the pentapeptide formed by condensation of L-4-hydroxyphenylglycine (L-pHPG), L-arginine and L-serine. Other naturally occurring monobactams are also shown but the biosynthetic pathway is not yet fully characterized. Sulfazecin and other 3-aminomonobactamic acid derivatives are derived from serine or threonine, and tabtoxinine-beta-lactam is a phytotoxin. Aztreonam, a synthetic monobactam originally isolated as SQ 26,180 from Chromobacterium violaceum, is the first clinically used monobactam.

Reactions:
  L-Aspartate => 4-Phospho-L-aspartate. ATP + L-Aspartate <=> ADP + 4-Phospho-L-aspartate (R00480, EC 2.7.2.4). Catalysed by aspartate kinase: QQX03_03395.
  Sulfate => Adenylyl sulfate. ATP + Sulfate <=> Diphosphate + Adenylyl sulfate (R00529, EC 2.7.7.4). Catalysed by bifunctional enzyme CysN/CysC: cysN (QQX03_02770); sulfate adenylyltransferase subunit 2: cysD (QQX03_02775).
  Pyruvate + L-Aspartate 4-semialdehyde => (2S,4S)-4-Hydroxy-2,3,4,5-tetrahydrodipicolinate. L-Aspartate 4-semialdehyde + Pyruvate <=> (2S,4S)-4-Hydroxy-2,3,4,5-tetrahydrodipicolinate + H2O (R10147, EC 4.3.3.7). Catalysed by 4-hydroxy-tetrahydrodipicolinate synthase: dapA (QQX03_09340).
  (2S,4S)-4-Hydroxy-2,3,4,5-tetrahydrodipicolinate => 2,3,4,5-Tetrahydrodipicolinate. 2,3,4,5-Tetrahydrodipicolinate + NAD+ + H2O <=> (2S,4S)-4-Hydroxy-2,3,4,5-tetrahydrodipicolinate + NADH + H+ (R04198, EC 1.17.1.8). Catalysed by 4-hydroxy-tetrahydrodipicolinate reductase: dapB (QQX03_03710).
  (2S,4S)-4-Hydroxy-2,3,4,5-tetrahydrodipicolinate => 2,3,4,5-Tetrahydrodipicolinate. 2,3,4,5-Tetrahydrodipicolinate + NADP+ + H2O <=> (2S,4S)-4-Hydroxy-2,3,4,5-tetrahydrodipicolinate + NADPH + H+ (R04199, EC 1.17.1.8). Catalysed by 4-hydroxy-tetrahydrodipicolinate reductase: dapB.

Other genes on the map:
  QQX03_09060: aspartate-semialdehyde dehydrogenase [K00133; EC 1.2.1.11]
